Lipid A biosynthesis in Ephemeroptericola cinctiostellae F02

Genome GCF_003339525.1 (Betaproteobacteria); 9 of 9 orthologous groups present.

- LpxA, Acyl-[acyl carrier protein]--UDP-N-acetylglucosamine O-acyltransferase (COG1043; EC 2.3.1.129): DTO96_RS09985 (WP_114563362.1, 263 aa)
  a (3R)-hydroxyacyl-[ACP] + UDP-N-acetyl-alpha-D-glucosamine = a UDP-3-O-[(3R)-3-hydroxyacyl]-N-acetyl-alpha-D-glucosamine + holo-[ACP]
- LpxC, UDP-3-O-acyl-N-acetylglucosamine deacetylase (COG0774; EC 3.5.1.108): DTO96_RS01400 (WP_114561861.1, 311 aa)
  a UDP-3-O-[(3R)-3-hydroxyacyl]-N-acetyl-alpha-D-glucosamine + H2O = a UDP-3-O-[(3R)-3-hydroxyacyl]-alpha-D-glucosamine + acetate
- LpxD, UDP-3-O-[3-hydroxymyristoyl] glucosamine N-acyltransferase (COG1044; EC 2.3.1.191): DTO96_RS09995 (WP_157964404.1, 360 aa)
  a UDP-3-O-[(3R)-3-hydroxyacyl]-alpha-D-glucosamine + a (3R)-hydroxyacyl-[ACP] = a UDP-2-N,3-O-bis[(3R)-3-hydroxyacyl]-alpha-D-glucosamine + holo-[ACP] + H(+)
- LpxB, Lipid A disaccharide synthetase (COG0763; EC 2.4.1.182): DTO96_RS09980 (WP_114563361.1, 384 aa)
  a lipid X + a UDP-2-N,3-O-bis[(3R)-3-hydroxyacyl]-alpha-D-glucosamine = a lipid A disaccharide + UDP + H(+)
- LpxK, Tetraacyldisaccharide-1-P 4'-kinase (Lipid A 4'-kinase) (COG1663; EC 2.7.1.130): DTO96_RS11610 (WP_114563648.1, 390 aa)
  a lipid A disaccharide + ATP = a lipid IVA + ADP + H(+)
- KdsA, 3-deoxy-D-manno-octulosonic acid (KDO) 8-phosphate synthase (COG2877; EC 2.5.1.55): DTO96_RS07110 (WP_114562861.1, 287 aa)
  D-arabinose 5-phosphate + phosphoenolpyruvate + H2O = 3-deoxy-alpha-D-manno-2-octulosonate-8-phosphate + phosphate
- KdsB, CMP-2-keto-3-deoxyoctulosonic acid synthetase (COG1212; EC 2.7.7.38): DTO96_RS11600 (WP_114563646.1, 262 aa)
  3-deoxy-alpha-D-manno-oct-2-ulosonate + CTP = CMP-3-deoxy-beta-D-manno-octulosonate + diphosphate
- KdtA, 3-deoxy-D-manno-octulosonic-acid transferase (COG1519; EC 2.4.99.12;EC 2.4.99.13): DTO96_RS02605 (WP_114562075.1, 439 aa)
  a lipid IVA + CMP-3-deoxy-beta-D-manno-octulosonate = an alpha-Kdo-(2->6)-lipid IVA + CMP + H(+); an alpha-Kdo-(2->6)-lipid IVA + CMP-3-deoxy-beta-D-manno-octulosonate = an alpha-Kdo-(2->4)-alpha-Kdo-(2->6)-lipid IVA + CMP + H(+)
- LpxP, Palmitoleoyl-ACP: Kdo2-lipid-IV acyltransferase (COG1560; EC 2.3.1.242): DTO96_RS09920 (WP_114563349.1, 305 aa), DTO96_RS09925 (WP_157964399.1, 288 aa)
  (9Z)-hexadecenoyl-[ACP] + alpha-Kdo-(2->4)-alpha-Kdo-(2->6)-lipid IVA (E. coli) = (9Z)-hexadecenoyl-(Kdo)2-lipid IVA (E. coli) + holo-[ACP]
